One subsystem of AGORA2 Roseburia inulinivorans ERR1022345, a genome-scale metabolic model of Roseburia inulinivorans ERR1022345, version 2.01: 14 reactions and 9 genes.

1. 1-deoxy-D-xylulose 5-phosphate synthase, EC 4.1.3.37
   Glyceraldehyde 3-phosphate + H+ + Pyruvate -> CO2 + 1-deoxy-D-xylulose 5-phosphate  (cytosol)
   Genes: ERR1022345.contigs.RAST.CDS.3399
   MetaNetX MNXR55306

2. 1-deoxy-D-xylulose reductoisomerase, reversible, EC 1.1.1.267
   1-deoxy-D-xylulose 5-phosphate + H+ + NADPH <-> 2-C-methyl-D-erythritol 4-phosphate + NADP+  (cytosol)
   Genes: ERR1022345.contigs.RAST.CDS.3522
   MetaNetX MNXR1818

3. 2-C-methyl-D-erythritol 4-phosphate cytidylyltransferase, EC 2.7.7.60
   2-C-methyl-D-erythritol 4-phosphate + CTP + H+ -> 4-(cytidine 5-diphospho)-2-C-methyl-D-erythritol + Diphosphate  (cytosol)
   Genes: ERR1022345.contigs.RAST.CDS.1046
   MetaNetX MNXR69431

4. 4-(cytidine 5-diphospho)-2-C-methyl-D-erythritol kinase, EC 2.7.1.148
   4-(cytidine 5-diphospho)-2-C-methyl-D-erythritol + ATP -> 2-phospho-4-(cytidine 5-diphospho)-2-C-methyl-D-erythritol + ADP + H+  (cytosol)
   Genes: ERR1022345.contigs.RAST.CDS.1027
   MetaNetX MNXR1102

5. 2-C-methyl-D-erythritol 2,4-cyclodiphosphate synthase, EC 4.6.1.12
   2-phospho-4-(cytidine 5-diphospho)-2-C-methyl-D-erythritol -> 2-C-methyl-D-erythritol 2,4-cyclodiphosphate + CMP  (cytosol)
   Genes: ERR1022345.contigs.RAST.CDS.2322
   MetaNetX MNXR3474

6. 2C-methyl-D-erythritol 2,4 cyclodiphosphate dehydratase, EC 1.17.7.1
   2-C-methyl-D-erythritol 2,4-cyclodiphosphate + NADH -> 1-hydroxy-2-methyl-2-(E)-butenyl 4-diphosphate + H2O + NAD+  (cytosol)
   Genes: ERR1022345.contigs.RAST.CDS.3524
   MetaNetX MNXR55700

7. 1-hydroxy-2-methyl-2-(E)-butenyl 4-diphosphate reductase (dmpp), EC 1.17.1.2
   1-hydroxy-2-methyl-2-(E)-butenyl 4-diphosphate + H+ + NADH -> Dimethylallyl diphosphate + H2O + NAD+  (cytosol)
   Genes: ERR1022345.contigs.RAST.CDS.3692 or ERR1022345.contigs.RAST.CDS.3691
   MetaNetX MNXR68731

8. 4-hydroxy-3-methylbut-2-enyl diphosphate reductase (NADP), reversible, EC 1.17.1.2
   1-hydroxy-2-methyl-2-(E)-butenyl 4-diphosphate + H+ + NADPH <-> Dimethylallyl diphosphate + H2O + NADP+  (cytosol)
   Genes: ERR1022345.contigs.RAST.CDS.3691 or ERR1022345.contigs.RAST.CDS.3692
   MetaNetX MNXR71767

9. 1-hydroxy-2-methyl-2-(E)-butenyl 4-diphosphate reductase (ipdp), EC 1.17.1.2
   1-hydroxy-2-methyl-2-(E)-butenyl 4-diphosphate + H+ + NADH -> H2O + Isopentenyl diphosphate + NAD+  (cytosol)
   Genes: ERR1022345.contigs.RAST.CDS.3692 or ERR1022345.contigs.RAST.CDS.3691
   MetaNetX MNXR55660

10. geranylgeranyltranstransferase, EC 2.5.1.81
   2-trans,6-trans,10-trans-geranylgeranyl diphosphate(3-) + Isopentenyl diphosphate -> all-trans-Pentaprenyl diphosphate + Diphosphate  (cytosol)
   Genes: ERR1022345.contigs.RAST.CDS.2352
   MetaNetX MNXR71442

11. trans-pentaprenyltranstransferase, EC 2.5.1.90
   Isopentenyl diphosphate + all-trans-Pentaprenyl diphosphate -> all-trans-Hexaprenyl diphosphate + Diphosphate  (cytosol)
   Genes: ERR1022345.contigs.RAST.CDS.2352
   MetaNetX MNXR74519

12. trans-hexaprenyltranstransferase, EC 2.5.1.30
   all-trans-Hexaprenyl diphosphate + Isopentenyl diphosphate -> all-trans-Heptaprenyl diphosphate + Diphosphate  (cytosol)
   Genes: ERR1022345.contigs.RAST.CDS.2352 and unknown gene
   MetaNetX MNXR69238

13. all-trans-Heptaprenyltransferase, EC 2.5.1.90
   all-trans-Heptaprenyl diphosphate + Isopentenyl diphosphate -> all-trans-Octaprenyl diphosphate + Diphosphate  (cytosol)
   MetaNetX MNXR74518

14. isopentenyl-diphosphateNAD(P)+ oxidoreductase, EC 1.17.1.2
   1-hydroxy-2-methyl-2-(E)-butenyl 4-diphosphate + H+ + NADPH -> H2O + Isopentenyl diphosphate + NADP+  (cytosol)
   Genes: ERR1022345.contigs.RAST.CDS.3691 or ERR1022345.contigs.RAST.CDS.3692
   MetaNetX MNXR57060

Subsystem: Terpenoid backbone biosynthesis